Lipopolysaccharide biosynthesis in Bacteroides stercoris ERR2230062
Subsystem of AGORA2 Bacteroides stercoris ERR2230062, a genome-scale metabolic model of Bacteroides stercoris ERR2230062, version 2.01. It holds 30 reactions and 11 genes.

1. 3-deoxy-D-manno-octulosonic-acid 8-phosphate synthease, reversible, EC 2.5.1.55
   D-Arabinose 5-phosphate + Water + Phosphoenolpyruvate <-> 3-Deoxy-D-manno-octulosonate 8-phosphate + hydrogenphosphate  (cytosol)
   Genes: ERR2230062.contigs.RAST.CDS.1944

2. 3-deoxy-manno-octulosonate-8-phosphatase, EC 3.1.3.45
   Water + 3-Deoxy-D-manno-octulosonate 8-phosphate -> 3-Deoxy-D-manno-2-octulosonate + hydrogenphosphate  (cytosol)
   Genes: ERR2230062.contigs.RAST.CDS.526 or ERR2230062.contigs.RAST.CDS.1270

3. 3-deoxy-manno-octulosonate cytidylyltransferase, EC 2.7.7.38
   CTP + 3-Deoxy-D-manno-2-octulosonate -> CMP-3-deoxy-D-manno-octulosonate + Diphosphate  (cytosol)
   Genes: ERR2230062.contigs.RAST.CDS.2352

4. 3-deoxy-D-manno-octulosonic acid transferase, EC 2.4.99.13
   CMP-3-deoxy-D-manno-octulosonate + KDO-lipid IV(A) <-> CMP + proton + KDO(2)-lipid IV(A)  (cytosol)
   Genes: ERR2230062.contigs.RAST.CDS.3152

5. Endotoxin Synthesis (lauroyl transferase), EC 2.3.1.-
   Dodecanoyl-ACP (n-C12:0ACP) + KDO(2)-lipid IV(A) -> acyl carrier protein + KDO(2)-lipid IV(A) with laurate  (cytosol)
   Genes: ERR2230062.contigs.RAST.CDS.2256

6. Endotoxin Synthesis (myristoyl transferase), EC 2.3.1.-
   KDO(2)-lipid IV(A) with laurate + Myristoyl-ACP (n-C14:0ACP) -> acyl carrier protein + KDO(2)-lipid (A)  (cytosol)

7. heptosyltransferase I (LPS core synthesis), EC 2.4.1.-
   ADP-L-glycero-D-manno-heptose + KDO(2)-lipid (A) -> ADP + proton + heptosyl-kdo2-lipidA  (cytosol)

8. heptosyltransferase II (LPS core synthesis), EC 2.4.1.-
   ADP-L-glycero-D-manno-heptose + heptosyl-kdo2-lipidA -> ADP + proton + heptosyl-heptosyl-kdo2-lipidA  (cytosol)

9. LPS heptose kinase I (LPS core synthesis), EC 2.7.1.166
   ATP + heptosyl-heptosyl-kdo2-lipidA -> ADP + proton + phospho-heptosyl-heptosyl-kdo2-lipidA  (cytosol)

10. heptosyltransferase III (LPS core synthesis), EC 2.4.1.-
   ADP-L-glycero-D-manno-heptose + phospho-heptosyl-heptosyl-kdo2-lipidA -> ADP + proton + heptosyl-phospho-heptosyl-heptosyl-kdo2-lipidA  (cytosol)

11. LPS heptose kinase II (LPS core synthesis), EC 2.7.1.167
   ATP + heptosyl-phospho-heptosyl-heptosyl-kdo2-lipidA -> ADP + proton + phospho-heptosyl-phospho-heptosyl-heptosyl-kdo2-lipidA  (cytosol)

12. 3-deoxy-D-manno-octulosonic acid transferase III (LPS core biosynthesis), EC 2.4.99.12
   CMP-3-deoxy-D-manno-octulosonate + phospho-heptosyl-phospho-heptosyl-heptosyl-kdo2-lipidA -> CMP + proton + kdo-phospho-heptosyl-phospho-heptosyl-heptosyl-kdo2-lipidA  (cytosol)

13. rhamnosyltransferase I (LPS core biosynthesis), EC 2.4.1.-
   dTDP-L-rhamnose + kdo-phospho-heptosyl-phospho-heptosyl-heptosyl-kdo2-lipidA -> dTDP + proton + inner core oligosaccharide lipid A (E coli)  (cytosol)

14. glucosyltransferase I (LPS core synthesis), EC 2.4.1.-
   inner core oligosaccharide lipid A (E coli) + UDPglucose -> glucosyl-inner core oligosaccharide lipid A + proton + UDP  (cytosol)

15. galactosyltransferase I (LPS core synthesis), EC 2.4.1.-
   glucosyl-inner core oligosaccharide lipid A + UDPglucose -> galactosyl-glucosyl-inner core oligosaccharide lipid A + proton + UDP  (cytosol)

16. glucosyltransferase II (LPS core synthesis), EC 2.4.1.-
   galactosyl-glucosyl-inner core oligosaccharide lipid A + UDPglucose -> glucosyl-galactosyl-glucosyl-inner core oligosaccharide lipid A + proton + UDP  (cytosol)

17. glucosyltransferase III (LPS core synthesis), EC 2.4.1.-
   glucosyl-galactosyl-glucosyl-inner core oligosaccharide lipid A + UDPglucose -> glucosyl-glucosyl-galactosyl-glucosyl-inner core oligosaccharide lipid A + proton + UDP  (cytosol)

18. heptosyltransferase IV (LPS core synthesis), EC 2.4.1.56
   ADP-L-glycero-D-manno-heptose + glucosyl-glucosyl-galactosyl-glucosyl-inner core oligosaccharide lipid A -> ADP + core oligosaccharide lipid A + proton  (cytosol)

19. 3-deoxy-D-manno-octulosonic acid transferase, EC 2.4.99.12
   CMP-3-deoxy-D-manno-octulosonate + 2,3,23-Tetrakis(beta-hydroxymyristoyl)-D-glucosaminyl-1,6-beta-D-glucosamine 1,4-bisphosphate -> CMP + proton + KDO-lipid IV(A)  (cytosol)
   Genes: ERR2230062.contigs.RAST.CDS.3152

20. sedoheptulose 7-phosphate isomerase (reversible), EC 5.3.1.-
   Sedoheptulose 7-phosphate <-> D-Glycero-D-manno-heptose 7-phosphate  (cytosol)

21. D-glycero-D-manno-heptose 7-phosphate kinase, EC 2.7.1.167, 2.7.7.70
   ATP + D-Glycero-D-manno-heptose 7-phosphate -> ADP + D-Glycero-D-manno-heptose 1,7-bisphosphate + proton  (cytosol)

22. D-glycero-D-manno-heptose 1,7-bisphosphate phosphatase, EC 3.1.3.82, 3.1.3.83
   D-Glycero-D-manno-heptose 1,7-bisphosphate + Water -> D-Glycero-D-manno-heptose 1-phosphate + hydrogenphosphate  (cytosol)

23. D-glycero-D-manno-hepose 1-phosphate adenyltransferase, EC 2.7.1.167, 2.7.7.70
   ATP + D-Glycero-D-manno-heptose 1-phosphate + proton -> ADP-D-glycero-D-manno-heptose + Diphosphate  (cytosol)

24. ADP-D-glycero-D-manno-heptose epimerase, EC 5.1.3.20
   ADP-D-glycero-D-manno-heptose -> ADP-L-glycero-D-manno-heptose  (cytosol)

25. dTDP-4-dehydrorhamnose reductase, reversible, EC 1.1.1.133
   dTDP-4-dehydro-6-deoxy-L-mannose(2-) + proton + Nicotinamide adenine dinucleotide phosphate - reduced <-> dTDP-L-rhamnose + Nicotinamide adenine dinucleotide phosphate  (cytosol)
   Genes: ERR2230062.contigs.RAST.CDS.1294

26. UDP-3-O-acetylglucosamine deacetylase, EC 3.5.1.108
   Water + UDP-3-O-(3-hydroxytetradecanoyl)-N-acetylglucosamine -> Acetate + UDP-3-O-(3-hydroxytetradecanoyl)-D-glucosamine  (cytosol)

27. UDP-3-O-(3-hydroxymyristoyl)glucosamine acyltransferase, EC 2.3.1.191
   (R)-3-Hydroxytetradecanoyl-[acyl-carrier protein] + UDP-3-O-(3-hydroxytetradecanoyl)-D-glucosamine -> acyl carrier protein + proton + UDP-2,3-bis(3-hydroxytetradecanoyl)glucosamine  (cytosol)
   Genes: ERR2230062.contigs.RAST.CDS.1864

28. Lipid A disaccaride synthase, EC 2.4.1.182
   2,3-Bis(3-hydroxytetradecanoyl)-beta-D-glucosaminyl 1-phosphate + UDP-2,3-bis(3-hydroxytetradecanoyl)glucosamine -> proton + Lipid A Disaccharide + UDP  (cytosol)
   Genes: ERR2230062.contigs.RAST.CDS.3297

29. Tetraacyldisaccharide 4kinase, EC 2.7.1.130
   ATP + Lipid A Disaccharide -> ADP + proton + 2,3,23-Tetrakis(beta-hydroxymyristoyl)-D-glucosaminyl-1,6-beta-D-glucosamine 1,4-bisphosphate  (cytosol)
   Genes: ERR2230062.contigs.RAST.CDS.1105

30. UDP-sugar hydrolase, EC 3.6.1.45
   Water + UDP-2,3-bis(3-hydroxytetradecanoyl)glucosamine -> 2 proton + 2,3-Bis(3-hydroxytetradecanoyl)-beta-D-glucosaminyl 1-phosphate + UMP  (cytosol)
   Genes: ERR2230062.contigs.RAST.CDS.2053

Genes: ERR2230062.contigs.RAST.CDS.3152, ERR2230062.contigs.RAST.CDS.2256, ERR2230062.contigs.RAST.CDS.2352, ERR2230062.contigs.RAST.CDS.526, ERR2230062.contigs.RAST.CDS.1270, ERR2230062.contigs.RAST.CDS.1944, ERR2230062.contigs.RAST.CDS.3297, ERR2230062.contigs.RAST.CDS.1294, ERR2230062.contigs.RAST.CDS.1105, ERR2230062.contigs.RAST.CDS.1864, ERR2230062.contigs.RAST.CDS.2053